N-acetylneuraminate degradation in Acholeplasma brassicae

Class: Amino-sugar metabolism. Proteins placed by automatic annotation (unreviewed entries).

Sub-pathway: D-fructose 6-phosphate from N-acetylneuraminate
Step 3 of 5: N-acylglucosamine-6-phosphate 2-epimerase (EC 5.1.3.9). Genes: nanE (BN85304290, U4KMR1)
  an N-acyl-D-glucosamine 6-phosphate = an N-acyl-D-mannosamine 6-phosphate [RHEA:23932]
Step 5 of 5: glucosamine-6-phosphate deaminase (EC 3.5.99.6). Genes: nagB (BN85303990, U4KMP8)
  alpha-D-glucosamine 6-phosphate + H2O = beta-D-fructose 6-phosphate + NH4(+) [RHEA:12172]
